# perindopril pharmacodynamics pathway

Organism: Chlorocebus sabaeus
Source: Rat Genome Database Pathway Ontology annotations
Evidence codes: ISO sequence orthology

The pathway of perindopril-target interaction and of the biochemical or physiological responses to drug. The drug is an ACE inhibitor used for the treatment of hypertension and also for other cardiovascular and kidney diseases. Genetic variations can cause differences in the response of the organism to the drug.

Genes annotated directly (3):
- AGT (angiotensinogen): ISO from SMPDB
- REN (renin): ISO from SMPDB
- AGTR1 (angiotensin II receptor type 1): ISO from SMPDB

Identifier: PW:0001718
Parent terms: is a ACE inhibitor pharmacodynamics pathway; is a perindopril drug pathway
